Galactose metabolism in Rubellimicrobium mesophilum DSM 19309

Class: Carbohydrate metabolism. Proteins placed by automatic annotation (unreviewed entries).

Member: UDP-glucose 4-epimerase (EC 5.1.3.2). Genes: Rumeso_01007 (A0A017HSI7)
  UDP-alpha-D-glucose = UDP-alpha-D-galactose [RHEA:22168]
